Organism: Gasterosteus aculeatus aculeatus. Proteins placed by automatic annotation (unreviewed entries).

Sub-pathway: hypotaurine from L-cysteine
Step 1 of 2: cysteine dioxygenase (EC 1.13.11.20). Genes: ENSGACG00000006149.2 (G3NS39)
  L-cysteine + O2 = 3-sulfino-L-alanine + H(+) [RHEA:20441]

Pathway: taurine biosynthesis (organosulfur biosynthesis) in Gasterosteus aculeatus aculeatus.
